Predicted complex ATP5MF-TMEM161B-YIF1A
Organism: Homo sapiens
Complex Portal accession: CPX-14231

Components:
- YIF1A (Protein YIF1A, UniProt O95070)
- ATP5MF (ATP synthase F(0) complex subunit f, mitochondrial, UniProt P56134)
- TMEM161B (Transmembrane protein 161B, UniProt Q8NDZ6)

hu.MAP: huMAP3_07480.1
Evidence: machine learning method evidence used in automatic assertion (ECO:0008004)